Organism: Aphis craccivora. Proteins placed by automatic annotation (unreviewed entries).

Other members. Genes: FWK35_00008434 (A0A6G0YU58), FWK35_00017564 (A0A6G0YW96)

Pathway: L-lysine degradation via saccharopine pathway (amino-acid degradation) in Aphis craccivora.
